Exercise and hypertrophy in skeletal muscle
Gallus gallus pathway, WikiPathways WP516
This pathway was inferred from Homo sapiens pathway WP516.gpml (WP516_r141643) with a 86.0% conversion rate.
Classified as: heart disease; muscle cell; cell of skeletal muscle; disease pathway

Model of the effects of resistance exercise on gene regulation in human quadriceps muscle after an acute bout of isotonic exercise.

Proteins on this pathway have targeted assays available via the CPTAC Assay Portal

Interactions:
- (HBEGF, IFRD1) leads to Proliferative response
- IL18 leads to IFNG
- IL18 -> MYOG (transcription/translation) (dashed line)
- IFNG leads to Proliferative response
- ADAM10 leads to HBEGF (dashed line)
- GDF8 inhibits Proliferative response
- (VEGFA, CYR61) leads to Angiogenesis
- IL1R1 acts on the receptor IL1A
- IL1R1 -> MYOG (transcription/translation)
- (WDR1, EIF4E, VEGFA, ATF3, JUND, CYR61, DUSP14) leads to Protein synthesis
- EIF4EBP1 inhibits Protein synthesis
- NR4A3 -> ? (transcription/translation)

Also drawn, without a connecting line: (EIF4E, DUSP14); (ATF3, JUND); WDR1; ANKRD1; ZEB1

Genes and proteins (19): WDR1, EIF4EBP1, IL1R1, NR4A3, IFNG, EIF4E, VEGFA, ATF3, ZEB1, JUND, GDF8, ADAM10, CYR61, ANKRD1, DUSP14, HBEGF, IFRD1, MYOG, IL18

Diagram labels: HB-EGF correlated; Extracellular; Correlate to all 4 MINOR probes; -698; -634; +296; +500; Nucleus
References:
- Zambon AC et al. (2003) Time- and exercise-dependent gene regulation in human skeletal muscle. Genome Biol. PMID 14519196